Tetrahydrofolate interconversion in Allopontixanthobacter sediminis

Class: One-carbon metabolism. Proteins placed by automatic annotation (unreviewed entries).

Member: glycine hydroxymethyltransferase (EC 2.1.2.1); D-alanine 2-hydroxymethyltransferase (EC 2.1.2.7). Genes: glyA (GRI65_04495, A0A845B0K5)
  (6R)-5,10-methylene-5,6,7,8-tetrahydrofolate + glycine + H2O = (6S)-5,6,7,8-tetrahydrofolate + L-serine [RHEA:15481]
  (6R)-5,10-methylene-5,6,7,8-tetrahydrofolate + D-alanine + H2O = 2-methylserine + (6S)-5,6,7,8-tetrahydrofolate [RHEA:10064]
Member: methylenetetrahydrofolate reductase (NADH) (EC 1.5.1.54); methylenetetrahydrofolate reductase [NAD(P)H] (EC 1.5.1.20). Genes: metF (GRI65_06195, A0A845B372)
  (6S)-5-methyl-5,6,7,8-tetrahydrofolate + NAD(+) = (6R)-5,10-methylene-5,6,7,8-tetrahydrofolate + NADH + H(+) [RHEA:19821]
Member: methenyltetrahydrofolate cyclohydrolase (EC 3.5.4.9); methylenetetrahydrofolate dehydrogenase (NADP(+)) (EC 1.5.1.5). Genes: folD (GRI65_07060, A0A845B198)
  (6R)-5,10-methenyltetrahydrofolate + H2O = (6R)-10-formyltetrahydrofolate + H(+) [RHEA:23700]
  (6R)-5,10-methylene-5,6,7,8-tetrahydrofolate + NADP(+) = (6R)-5,10-methenyltetrahydrofolate + NADPH [RHEA:22812]
